Nucleotide excision repair - Osmia lignaria (orchard mason bee)
KEGG pathway olg03420
Organism: Osmia lignaria (orchard mason bee) (Eukaryotes > Animals > Insects > Hymenoptera)
Derived from the reference map by orthology, which does not show that the pathway is active here.
Class: Genetic Information Processing > Replication and repair

Nucleotide excision repair (NER) is a mechanism to recognize and repair bulky DNA damage caused by compounds, environmental carcinogens, and exposure to UV-light. In humans hereditary defects in the NER pathway are linked to at least three diseases: xeroderma pigmentosum (XP), Cockayne syndrome (CS), and trichothiodystrophy (TTD). The repair of damaged DNA involves at least 30 polypeptides within two different sub-pathways of NER known as transcription-coupled repair (TCR-NER) and global genome repair (GGR-NER). TCR refers to the expedited repair of lesions located in the actively transcribed strand of genes by RNA polymerase II (RNAP II). In GGR-NER the first step of damage recognition involves XPC-hHR23B complex together with XPE complex (in prokaryotes, uvrAB complex). The following steps of GGR-NER and TCR-NER are similar.

Genes:
* 117600018: RING-box protein 1A [K03868; EC 2.3.2.32]
* 117606047: cullin-4A [K10609]
* 117603115: DNA damage-binding protein 1 isoform X1 [K10610]
* 117606405: DNA repair protein complementing XP-C cells homolog [K10838]
* 117604145: UV excision repair protein RAD23 homolog A [K10839]
* 117608058: DNA excision repair protein ERCC-6-like isoform X1 [K10841]
* 117609248: DNA-directed RNA polymerase II subunit RPB1 [K03006; EC 2.7.7.6]
* 117604169: DNA-directed RNA polymerase II subunit RPB2 [K03010; EC 2.7.7.6]
* 117608599: DNA-directed RNA polymerase II subunit RPB3 [K03011]
* 117609390: DNA-directed RNA polymerases I, II, and III subunit RPABC1 isoform X1 [K03013]
* 117609621: DNA-directed RNA polymerases I, II, and III subunit RPABC2 [K03014]
* 117610725: DNA-directed RNA polymerase II subunit RPB7 isoform X1 [K03015]
* 117602747: DNA-directed RNA polymerases I, II, and III subunit RPABC3 isoform X1 [K03016]
* 117607451: DNA-directed RNA polymerase II subunit RPB9 [K03017]
* 117600648: DNA-directed RNA polymerases I, II, and III subunit RPABC5 [K03007]
* 117608513: DNA-directed RNA polymerases I, II, and III subunit RPABC4 [K03009]
* 117605473: DNA-directed RNA polymerase II subunit RPB11 [K03008]
* 117600709: DNA-directed RNA polymerase II subunit GRINL1A [K21987]
* 117611876: cyclin-dependent kinase 7 [K02202; EC 2.7.11.22, 2.7.11.23]
* 117603811: CDK-activating kinase assembly factor MAT1 [K10842]
* 117603576: cyclin-H [K06634]
* 117610195: general transcription and DNA repair factor IIH helicase subunit XPB isoform X1 [K10843; EC 5.6.2.4]
* 117608381: general transcription and DNA repair factor IIH helicase subunit XPD [K10844; EC 5.6.2.3]
* 117607295: general transcription factor IIH subunit 5 [K10845]
* 117608161: general transcription factor IIH subunit 1 isoform X1 [K03141]
* 117605277: general transcription factor IIH subunit 2 [K03142]
* 117604865: general transcription factor IIH subunit 3 [K03143]
* 117600047: general transcription factor IIH subunit 4 isoform X1 [K03144]
* 117602632: DNA repair protein complementing XP-G cells isoform X1 [K10846]
* 117600632: DNA repair protein complementing XP-A cells homolog [K10847]
* 117603003: replication protein A 70 kDa DNA-binding subunit [K07466]
* 117608240: replication protein A 32 kDa subunit-like [K10739]
* 117608281: replication protein A 32 kDa subunit-like [K10739]
* 117601897: replication protein A 14 kDa subunit-like [K10740]
* 117611555: DNA repair endonuclease XPF [K10848; EC 3.1.-.-]
* 117603897: DNA excision repair protein ERCC-1 isoform X1 [K10849]
* 117611119: DNA polymerase delta catalytic subunit isoform X1 [K02327; EC 2.7.7.7]
* 117609208: DNA polymerase delta subunit 2-like [K02328]
* 117603651: DNA polymerase delta subunit 2-like isoform X1 [K02328]
* 117603031: DNA polymerase delta subunit 3-like isoform X1 [K03504]
* 117608529: DNA polymerase epsilon catalytic subunit A isoform X1 [K02324; EC 2.7.7.7]
* 117610043: DNA polymerase epsilon subunit 2 [K02325; EC 2.7.7.7]
* 117608492: DNA polymerase epsilon subunit 3 [K02326; EC 2.7.7.7]
* 117605550: DNA polymerase epsilon subunit 4 isoform X1 [K03506; EC 2.7.7.7]
* 117605907: proliferating cell nuclear antigen [K04802]
* 117605634: replication factor C subunit 1 [K10754]
* 117600208: replication factor C subunit 2 [K10755]
* 117602206: replication factor C subunit 4 [K10755]
* 117602578: replication factor C subunit 5 [K10756]
* 117604331: replication factor C subunit 3 [K10756]
* 117605405: DNA ligase 1 isoform X1 [K10747; EC 6.5.1.1, 6.5.1.6, 6.5.1.7]
